Vesicle trafficking > endocytic trafficking > ESCRT-mediated sorting > VPS4-VTA1 ESCRT-disassembly complex
Brassica napus, MapMan bin assignment (PLAZA 5.0)

Identifier: 22.4.1.4
Parent bin: Vesicle trafficking > endocytic trafficking > ESCRT-mediated sorting
Child terms with annotated genes: Vesicle trafficking > endocytic trafficking > ESCRT-mediated sorting > VPS4-VTA1 ESCRT-disassembly complex > ATPase component VPS4/SKD1 (6); Vesicle trafficking > endocytic trafficking > ESCRT-mediated sorting > VPS4-VTA1 ESCRT-disassembly complex > regulatory component VTA1 (3)

Vesicle trafficking > endocytic trafficking > ESCRT-mediated sorting > VPS4-VTA1 ESCRT-disassembly complex > ATPase component VPS4/SKD1 (6):
- A03p26500
- A06p05290
- A07p18300
- C03p31780
- C04p24010
- C05p06370

Vesicle trafficking > endocytic trafficking > ESCRT-mediated sorting > VPS4-VTA1 ESCRT-disassembly complex > regulatory component VTA1 (3):
- C01p22820
- A01p18000
- C08p09960
